Abscisic acid homeostasis

Organism: Sesamum indicum
Source: Plant Reactome R-SIN-9608520; GO: abscisic acid homeostasis (GO:1902265)

Inferred computationally, by protein orthology, from the curated rice pathway; names of forms and residue numbers follow that pathway's proteins.

Parent pathway: Hormone signaling, transport, and metabolism
Child pathways:
- Abscisic acid biosynthesis

Members (sub-pathways included) (6): LOC105163763, LOC105176883, NCED2, NCED3, SIN_1015158, SIN_1017619